A KEGG organism pathway
Organism: Cheilinus undulatus (humphead wrasse) (Eukaryotes > Animals > Fishes > other Teleostei)
Genes are placed on KEGG's reference pathway by orthology. The organism may not use every step.

[Interactions and regulation (reference wiring, genes placed by orthology)]
- Acetylcholine activates chrm2a group (chrm2a, chrm3a, chrm4a, chrm4b, chrm5a, 121515461 [CHRM2], 121528533 [CHRM3], 121521238 [CHRM5]).
- L-Adrenaline/L-Noradrenaline activates adra1aa group (adra1aa, adra1ab, adra1d, adra2a, adra2b, adra2c, adra2db, adrb1, adrb2a, adrb3a, 121516195 [ADRA1B], 121511381 [ADRA2A], 121525487 [ADRA2B], 121513215 [ADRA2C], 121518953 [ADRB2]).
- Dopamine activates drd1a group (drd1a, drd1b, drd2l, drd2a, drd3, drd4-rs, drd4b, drd5a, 121507750 [DRD1], 121515249 [DRD4], 121511233 [DRD5]).
- prss1 group (prss1, f2, plg, 121507058 [PRSS1_2_3], 121507468 [PRSS1_2_3], 121507772 [PRSS1_2_3], 121513553 [PRSS1_2_3], 121513751 [PRSS1_2_3], 121513752 [PRSS1_2_3], 121513753 [PRSS1_2_3], 121513754 [PRSS1_2_3], 121513755 [PRSS1_2_3], 121517708 [PRSS1_2_3], 121524106 [PRSS1_2_3], 121504396 [PLG], 121521716 [PLG], 121510170 [GZMA]) activates f2r group (f2r, f2rl1.2, f2rl1.1, f2rl2, 121525232 [F2R], 121525331 [F2R], 121525345 [F2RL2], si:ch211-132p1.2).
- avp activates avpr1aa group (avpr1aa, avpr2l, avpr2b.1, 121505459 [AVPR1A], 121507050 [AVPR2], 121516974 [AVPR2], 121516994 [AVPR2]).
- Anandamide/2-Arachidonoylglycerol activates cnr1/cnr2/121526440 [CNR1].
- calca group (calca, adma, admb, 121515431 [CALC], 121505814 [IAPP]) activates calcr group (calcr, calcrlb, calcrla, 121517227 [CALCRL]).
- crhb group (crhb, ucn1, ucn3l, 121521927 [UCN]) activates crhr1/crhr2/121528747 [CRHR1].
- Calcitonin activates calcr group.
- 121506480 [LYPD6] activates chrna1 group (chrna1, chrna2b, chrna3, chrna5, chrna6, chrna7a, chrna8, chrna11, chrna9a, chrna10a, chrnb1, chrnb1l, chrnb4, chrnd, chrng, 121522234 [CHRNA1], 121505972 [CHRNA2], 121517533 [CHRNA4], 121513806 [CHRNA7], 121515359 [CHRNA7], 121516663 [CHRNA9], 121518549 [CHRNA10], 121516775 [CHRNB3], 121518935 [CHRNE]).
- N-Acetylaspartylglutamate activates grin1b group (grin1b, grin1a, grin2aa, grin2ba, grin2bb, grin2ca, grin2db, grin2da, grin3a, grin3ba, 121528890 [GRIN2C], 121512190 [GRIN3B]).
- 4-Aminobutanoate activates gabra5 group (gabra5, gabra6a, gabra6b, gabra1, gabra3, gabra2a, gabrb3, gabrb2a, gabrb1, gabrd, gabrg2, gabrg1, gabrb4, 121506245 [GABRA], 121515892 [GABRA], 121506329 [GABRB], 121518911 [GABRB], 121506234 [GABRG], 121512402 [GABRG]).
- Acetylcholine activates chrna1 group.
- Serotonin activates htr1aa group (htr1aa, htr1ab, htr1d, htr1b, htr2cl1, htr2b, htr2aa, htr4, htr5ab, htr6, htr7c, 121521735 [HTR1], 121521754 [HTR1], 121522845 [HTR1], 121507758 [HTR4], si:dkey-247m21.3, 121511426 [HTR7]).
- Histamine activates hrh1/hrh2a/hrh2b.
- nmu/nms activates nmur3 group (nmur3, nmur1a, 121510778 [NMUR1], 121520219 [NMUR1]).
- npffl/npvf activates npffr1l2 group (npffr1l2, npffr2a, 121517187 [NPFFR1], 121525500 [NPFFR2]).
- prlh2 activates prlhr2a group (prlhr2a, prlhr2b, prlh2r, si:dkey-202l22.3).
- pmch/pmchl activates mchr1b/mchr1a/mchr2b.
- trh activates trhra group (trhra, trhr2, trhrb, 121517942 [TRHR]).
- gcgb/121506427 [GCG] activates gcgrb/gcgra/121528872 [GCGR].
- gcgb/121506427 [GCG] activates 121528601 [GLP2R].
- ATP/UTP/ADP activates p2rx2 group (p2rx2, p2rx3a, p2rx4b, p2rx5, p2rx7, 121508386 [P2RX3], 121518998 [P2RX5]).
- L-Glutamate activates gria1a group (gria1a, gria2b, gria4b, gria4a, grik1b, grik1a, grik2, grik3, grik4, grik5, grid1a, grid2, grin1b, grin1a, grin2aa, grin2ba, grin2bb, grin2ca, grin2db, grin2da, grin3a, grin3ba, 121518669 [GRIA1], 121507736 [GRIA2], 121521526 [GRIK2], 121523757 [GRIK5], 121528566 [GRID1], 121528890 [GRIN2C], 121512190 [GRIN3B]).
- L-Aspartate activates gria1a group.
- L-Cysteate activates gria1a group.
- L-Homocysteic acid activates gria1a group.
- agt activates agtr1b/agtr2.
- npy group (npy, pyya, pyyb, 121513356 [NPY]) activates npy8br group (npy8br, npy8ar, npy2rl, npy2r, npy7r, 121511033 [NPY4R], 121509113 [GPR83]).
- npb/121529171 [NPB] activates npbwr2b.
- cga activates fshr.
- cga/121511259 [LHB] activates lhcgr/121510782 [LHCGR].
- cga/121517179 [TSHB] activates tshr/121524828 [TSHR].
- gpha2/gphb5/121504226 [GPHB5] activates tshr/121524828 [TSHR].
- Melatonin activates mtnr1aa group (mtnr1aa, mtnr1c, mtnr1al, mtnr1bb, mtnr1ba).
- 1-Acyl-sn-glycerol 3-phosphate activates lpar1 group (lpar1, lpar2b, lpar2a, lpar3).
- ghrh activates ghrhrl.
- pth1b/pth2 activates pth1r/pth3r/pth2ra.
- adcyap1b/adcyap1a activates adcyap1r1b/121520505 [ADCYAP1R1].
- Glycine activates glra1 group (glra1, glra2, glra3, glrbb, 121508681 [GLRB]).
- beta-Alanine activates glra1 group.
- Taurine activates glra1 group.
- N-Arachidonyldopamine activates trpv1/121521818 [TRPV1].
- nmbb/nmba/121524912 [GRP] activates nmbr/grpr/121522226 [GRPR].
- kng1 activates bdkrb1 group (bdkrb1, si:dkey-63b1.1, 121526562 [BDKRB2], 121526656 [BDKRB2]).
- Bombesin activates nmbr/grpr/121522226 [GRPR].
- nts activates ntsr1.
- pdyn/121520674 [PENK] activates oprd1b group (oprd1b, oprd1a, oprk1, oprm1, oprl1, 121527381 [OPRK1]).
- Morphine activates oprd1b group.
- Endomorphin-1/Endomorphin-2 activates oprd1b group.
- Prostaglandin E2 activates ptger2a group (ptger2a, ptger3, ptger4a, ptger4c, ptger4b, 121507953 [PTGER1], 121529049 [PTGER1], 121511760 [PTGER4]).
- Sphingosine 1-phosphate/Sphinganine 1-phosphate activates s1pr1 group (s1pr1, s1pr3a, s1pr2, s1pr4, s1pr5a, s1pr5b, 121525643 [S1PR3]).
- Leukotriene B4 activates ltb4r group (ltb4r, ltb4r2b, 121503428 [LTB4R1], si:dkey-148a17.6).
- 121511359 [VIP] activates ghrhrb group (ghrhrb, vipr1b, ghrhr2, 121520158 [VIPR1], 121520624 [VIPR1]).
- N-Oleoyldopamine activates trpv1/121521818 [TRPV1].
- Anandamide activates trpv1/121521818 [TRPV1].
- Porphyrin activates tspo.
- Palmitoylethanolamide activates trpv1/121521818 [TRPV1].
- c5 activates c5ar1.
- 121513996 [CCK] activates cckar/cckbra/cckbrb.
- 121509989 [OXT] activates oxtra/oxtrb.
- sst5 group (sst5, sst1.1, sst1.2, 121520203 [SST], 121518018 [CORT]) activates sstr1a/sst3b/sstr3a.
- hcrt activates hcrtr2.
- Prostaglandin F2alpha activates ptgfr.
- Prostaglandin I2 activates ptgir.
- Thromboxane A2 activates tbxa2r.
- rln3b group (rln3b, rln1, insl5a, insl3, 121503821 [RLN3]) activates rxfp1 group (rxfp1, rxfp2a, rxfp3.3a2, rxfp3.2b, rxfp3, 121507959 [RXFP3], 121520422 [RXFP3], 121523318 [RXFP3]).
- L-Glutamate/L-Aspartate/L-Cysteate activates grm1a group (grm1a, grm2a, grm2b, grm3, grm5a, grm5b, grm6b, grm6a, grm8a, 121525845 [GRM1], 121515488 [GRM8]).
- gh1/smtla activates ghra/ghrb/121506054 [GHR].
- Cortisol activates nr3c1/121518770 [NR3C1].
- Triiodothyronine/Thyroxine activates thrab/thrb/121529427 [THRA].
- edn1 group (edn1, edn2, edn3b, 121512992 [EDN2], 121506756 [EDN3]) activates ednraa group (ednraa, ednrba, ednrbb, 121504658 [EDNRA], 121516344 [EDNRB]).
- gal activates galr1b/galr1a/121513898 [GALR1].
- spx activates galr1b/galr1a/121513898 [GALR1].
- tac1/tac4/121514182 [TAC1] activates tacr1a/121525605 [TACR1].
- tac1/121514182 [TAC1] activates tacr2.
- tac3a activates tacr3l/tacr3a.
- Adenosine activates adora1b group (adora1b, adora2aa, adora2ab, adora2b, 121506956 [ADORA1], 121507284 [ADORA1]).
- ATP/UTP/ADP activates p2ry2.1 group (p2ry2.1, p2ry4, p2ry8, 121517435 [P2RY1], 121506633 [P2RY4], 121515266 [P2RY6]).
- Leukotriene C4/Leukotriene D4/Leukotriene E4 activates cysltr3/cysltr1.
- 4-Aminobutanoate activates gabbr1a group (gabbr1a, gabbr2, gabbr1b, gpr156, 121514200 [GABBR]).
- 121505738 [LEP] activates lepr.
- prl/prl2/121514454 [PRL] activates prlra.
- Progesterone activates pgrmc1/pgrmc2.
- Progesterone activates paqr9.
- Progesterone activates pgrmc1/pgrmc2.

[Genes]
- 121507058: anionic trypsin-1-like [K01312; EC 3.4.21.4]
- 121507468: trypsin-like [K01312; EC 3.4.21.4]
- 121507772: anionic trypsin-2-like [K01312; EC 3.4.21.4]
- 121513553: trypsin-like [K01312; EC 3.4.21.4]
- prss1 (121513554): trypsin-1 [K01312; EC 3.4.21.4]
- 121513751: trypsin-like [K01312; EC 3.4.21.4]
- 121513752: anionic trypsin-1-like [K01312; EC 3.4.21.4]
- 121513753: trypsin-1-like [K01312; EC 3.4.21.4]
- 121513754: trypsin-1-like [K01312; EC 3.4.21.4]
- 121513755: trypsin-1 [K01312; EC 3.4.21.4]
- 121517708: trypsin I-P1-like isoform X1 [K01312; EC 3.4.21.4]
- 121524106: trypsin-3-like [K01312; EC 3.4.21.4]
- f2 (121506518): prothrombin [K01313; EC 3.4.21.5]
- 121504396: apolipoprotein(a)-like [K01315; EC 3.4.21.7]
- plg (121521715): plasminogen [K01315; EC 3.4.21.7]
- 121521716: apolipoprotein(a)-like [K01315; EC 3.4.21.7]
- 121510170: granzyme A-like [K01352; EC 3.4.21.78]
- kng1 (121511806): kininogen [K03898]
- f2r (121509960): proteinase-activated receptor 1 [K03914]
- 121525232: proteinase-activated receptor 1-like [K03914]
- 121525331: proteinase-activated receptor 1-like [K03914]
- si:dkey-63b1.1 (121521801): bradykinin receptor B2 [K03916]
- 121526562: bradykinin receptor B2 [K03916]
- bdkrb1 (121526563): bradykinin receptor B2 [K03916]
- 121526656: bradykinin receptor B2 [K03916]
- 121508442: complement C3-like [K03990]
- c5 (121509982): complement component 5 [K03994]
- c5ar1 (121524238): C5a anaphylatoxin chemotactic receptor 1 [K04010]
- chrm2a (121505723): muscarinic acetylcholine receptor M2 [K04130]
- 121515461: muscarinic acetylcholine receptor M2 [K04130]
- chrm3a (121511431): muscarinic acetylcholine receptor M3 [K04131]
- 121528533: muscarinic acetylcholine receptor M3 [K04131]
- chrm4a (121506330): muscarinic acetylcholine receptor M4 [K04132]
- chrm4b (121515594): muscarinic acetylcholine receptor M4 [K04132]
- 121521238: muscarinic acetylcholine receptor M5 [K04133]
- chrm5a (121526634): muscarinic acetylcholine receptor M5 [K04133]
- adra1aa (121510281): adrenergic receptor alpha-1A [K04135]
- adra1ab (121525568): adrenergic receptor alpha-1A [K04135]
- 121516195: adrenergic receptor alpha-1B [K04136]
- adra1d (121508005): adrenergic receptor alpha-1D [K04137]
- adra2a (121508049): adrenergic receptor alpha-2A [K04138]
- 121511381: adrenergic receptor alpha-2A [K04138]
- adra2b (121510394): adrenergic receptor alpha-2B [K04139]
- 121525487: adrenergic receptor alpha-2B [K04139]
- adra2c (121504097): adrenergic receptor alpha-2C [K04140]
- 121513215: adrenergic receptor alpha-2C [K04140]
- adra2db (121515974): adrenergic receptor alpha-2C [K04140]
- adrb1 (121528452): adrenergic receptor beta-1 [K04141]
- adrb2a (121516224): adrenergic receptor beta-2 [K04142]
- 121518953: adrenergic receptor beta-2 [K04142]
- adrb3a (121509932): adrenergic receptor beta-3 [K04143]
- 121507750: dopamine receptor D1 [K04144]
- drd1a (121516426): dopamine receptor D1 [K04144]
- drd1b (121519150): dopamine receptor D1 [K04144]
- drd2l (121513712): dopamine receptor D2 [K04145]
- drd2a (121519140): dopamine receptor D2 [K04145]
- drd3 (121527436): dopamine receptor D3 [K04146]
- drd4-rs (121505165): dopamine receptor D4 [K04147]
- drd4b (121513523): dopamine receptor D4 [K04147]
- 121515249: dopamine receptor D4 [K04147]
- hrh1 (121507331): histamine receptor H1 [K04149]
- hrh2a (121515912): histamine receptor H2 [K04150]
- hrh2b (121519252): histamine receptor H2 [K04150]
- htr1aa (121509359): 5-hydroxytryptamine receptor 1 [K04153]
- 121521735: 5-hydroxytryptamine receptor 1 [K04153]
- 121521754: 5-hydroxytryptamine receptor 1 [K04153]
- 121522845: 5-hydroxytryptamine receptor 1 [K04153]
- htr1ab (121525538): 5-hydroxytryptamine receptor 1 [K04153]
- htr1d (121526455): 5-hydroxytryptamine receptor 1 [K04153]
- htr1b (121526621): 5-hydroxytryptamine receptor 1 [K04153]
- htr2cl1 (121504079): 5-hydroxytryptamine receptor 2 [K04157]
- htr2b (121512038): 5-hydroxytryptamine receptor 2 [K04157]
- htr2aa (121522575): 5-hydroxytryptamine receptor 2 [K04157]
- 121507758: 5-hydroxytryptamine receptor 4 [K04160]
- htr4 (121516608): 5-hydroxytryptamine receptor 4 [K04160]
- si:dkey-247m21.3 (121525474): 5-hydroxytryptamine receptor 4 [K04160]
- htr5ab (121527461): 5-hydroxytryptamine receptor 5 [K04161]
- htr6 (121516919): 5-hydroxytryptamine receptor 6 [K04162]
- htr7c (121509475): 5-hydroxytryptamine receptor 7 [K04163]
- 121511426: 5-hydroxytryptamine receptor 7 [K04163]
- agtr1b (121527076): angiotensin II receptor type 1 [K04166]
- agtr2 (121516365): angiotensin II receptor type 2 [K04167]
- nmbr (121521815): neuromedin B receptor [K04168]
- grpr (121513227): gastrin-releasing peptide receptor [K04169]
- 121522226: gastrin-releasing peptide receptor [K04169]
- cckar (121504131): cholecystokinin A receptor [K04194]
- cckbra (121506413): cholecystokinin A receptor [K04194]
- cckbrb (121522337): cholecystokinin A receptor [K04194]
- 121504658: endothelin receptor type A [K04197]
- ednraa (121508161): endothelin receptor type A [K04197]
- 121516344: endothelin receptor type B [K04198]
- ednrba (121520765): endothelin receptor type B [K04198]
- ednrbb (121522229): endothelin receptor type B [K04198]
- mc1r (121511081): melanocortin 1 receptor [K04199]
- mc2r (121514228): melanocortin 2 receptor [K04200]
- mc4r (121527354): melanocortin 4 receptor [K04202]
- npy8br (121510020): neuropeptide Y receptor type 1 [K04204]
- npy8ar (121525516): neuropeptide Y receptor type 1 [K04204]
- npy2rl (121504956): neuropeptide Y receptor type 2 [K04205]
- npy2r (121509063): neuropeptide Y receptor type 2 [K04205]
- npy7r (121516003): neuropeptide Y receptor type 2 [K04205]
- 121511033: neuropeptide Y receptor type 4 [K04206]
- 121509113: G protein-coupled receptor 83 [K04210]
- ntsr1 (121503643): neurotensin receptor 1 [K04211]
- oprd1b (121513868): delta-type opioid receptor [K04213]
- oprd1a (121524233): delta-type opioid receptor [K04213]
- oprk1 (121520379): kappa-type opioid receptor [K04214]
- 121527381: kappa-type opioid receptor [K04214]
- oprm1 (121510681): mu-type opioid receptor [K04215]
- oprl1 (121517982): nociceptin receptor [K04216]
- sstr1a (121525787): somatostatin receptor 1 [K04217]
- sst3b (121508624): somatostatin receptor 3 [K04219]
- sstr3a (121529557): somatostatin receptor 3 [K04219]
- tacr1a (121510173): tachykinin receptor 1 [K04222]
- 121525605: tachykinin receptor 1 [K04222]
- tacr2 (121512125): tachykinin receptor 2 [K04223]
- tacr3l (121507992): tachykinin receptor 3 [K04224]
- tacr3a (121509037): tachykinin receptor 3 [K04224]
- 121505459: arginine vasopressin receptor 1A [K04226]
- avpr1aa (121515671): arginine vasopressin receptor 1A [K04226]
- avpr2l (121505768): arginine vasopressin receptor 2 [K04228]
- 121507050: arginine vasopressin receptor 2 [K04228]
- 121516974: arginine vasopressin receptor 2 [K04228]
- 121516994: arginine vasopressin receptor 2 [K04228]
- avpr2b.1 (121528355): arginine vasopressin receptor 2 [K04228]
- oxtra (121528697): oxytocin receptor [K04229]
- oxtrb (121529377): oxytocin receptor [K04229]
- galr1b (121511452): galanin receptor 1 [K04230]
- 121513898: galanin receptor 1 [K04230]
- galr1a (121523254): galanin receptor 1 [K04230]
- f2rl1.2 (121525558): coagulation factor II (thrombin) receptor-like 1 [K04234]
- f2rl1.1 (121525682): coagulation factor II (thrombin) receptor-like 1 [K04234]
- f2rl2 (121509689): coagulation factor II (thrombin) receptor-like 2 [K04235]
- 121525345: coagulation factor II (thrombin) receptor-like 2 [K04235]
- si:ch211-132p1.2 (121516487): coagulation factor II (thrombin) receptor-like 3 [K04236]
- hcrtr2 (121510786): hypocretin (orexin) receptor 2 [K04239]
- npffr1l2 (121510235): neuropeptide FF receptor 1 [K04240]
- 121517187: neuropeptide FF receptor 1 [K04240]
- fshr (121528544): follicle stimulating hormone receptor [K04247]
- 121510782: lutropin-choriogonadotropic hormone receptor [K04248]
- lhcgr (121510962): lutropin-choriogonadotropic hormone receptor [K04248]
- tshr (121521980): thyrotropin receptor [K04249]
- 121524828: thyrotropin receptor [K04249]
- 121507953: prostaglandin E2 receptor EP1 subtype-like isoform X1 [K04258]
- 121529049: prostaglandin E2 receptor EP1 subtype-like [K04258]
- ptger2a (121506411): prostaglandin E receptor 2a (subtype EP2) [K04259]
- ptger3 (121512012): prostaglandin E receptor 3 [K04260]
- ptger4a (121509326): prostaglandin E receptor 4 (subtype EP4) a [K04261]
- 121511760: prostaglandin E2 receptor EP4 subtype-like [K04261]
- ptger4c (121520213): prostaglandin E receptor 4 (subtype EP4) c [K04261]
- ptger4b (121525641): prostaglandin E receptor 4 (subtype EP4) b [K04261]
- ptgfr (121512788): prostaglandin F receptor [K04262]
- ptgir (121525655): prostacyclin receptor [K04263]
- tbxa2r (121512753): thromboxane A2 receptor [K04264]
- 121506956: adenosine receptor A1-like [K04265]
- 121507284: adenosine receptor A1-like [K04265]
- adora1b (121517920): adenosine receptor A1b [K04265]
- adora2aa (121509376): adenosine receptor A2a [K04266]
- adora2ab (121525710): adenosine receptor A2a [K04266]
- adora2b (121518840): adenosine receptor A2b [K04267]
- p2ry2.1 (121526503): P2Y purinoceptor 2 [K04269]
- 121517435: P2Y purinoceptor 1-like [K04270]
- 121506633: P2Y purinoceptor 4 [K04271]
- p2ry4 (121516078): P2Y purinoceptor 4 [K04271]
- 121515266: P2Y purinoceptor 3 [K04272]
- cnr1 (121520962): cannabinoid receptor 1 [K04277]
- 121526440: cannabinoid receptor 1 [K04277]
- cnr2 (121513187): cannabinoid receptor 2 [K04278]
- trhra (121514080): thyrotropin-releasing hormone receptor [K04282]
- trhr2 (121514820): thyrotropin-releasing hormone receptor [K04282]
- 121517942: thyrotropin-releasing hormone receptor [K04282]
- trhrb (121524385): thyrotropin-releasing hormone receptor [K04282]
- ghsra (121526536): growth hormone secretagogue receptor [K04284]
- mtnr1aa (121507919): melatonin receptor type 1A [K04285]
- mtnr1c (121516352): melatonin receptor type 1A [K04285]
- mtnr1al (121516442): melatonin receptor type 1A [K04285]
- mtnr1bb (121518899): melatonin receptor type 1B [K04286]
- mtnr1ba (121522494): melatonin receptor type 1B [K04286]
- s1pr1 (121512383): sphingosine 1-phosphate receptor 1 [K04288]
- lpar1 (121525053): lysophosphatidic acid receptor 1 [K04289]
- s1pr3a (121512112): sphingosine 1-phosphate receptor 3 [K04290]
- 121525643: sphingosine 1-phosphate receptor 3 [K04290]
- lpar2b (121508366): lysophosphatidic acid receptor 2 [K04291]
- lpar2a (121529418): lysophosphatidic acid receptor 2 [K04291]
- s1pr2 (121503808): sphingosine 1-phosphate receptor 2 [K04292]
- s1pr4 (121511937): sphingosine 1-phosphate receptor 4 [K04293]
- lpar3 (121511902): lysophosphatidic acid receptor 3 [K04294]
- s1pr5a (121503527): sphingosine 1-phosphate receptor 5 [K04295]
- s1pr5b (121507927): sphingosine 1-phosphate receptor 5 [K04295]
- 121503428: leukotriene B4 receptor 1 [K04296]
- ltb4r (121504937): leukotriene B4 receptor 1 [K04296]
- si:dkey-148a17.6 (121510924): leukotriene B4 receptor 1 [K04296]
- ltb4r2b (121520650): leukotriene B4 receptor 2 [K04297]
- rxfp1 (121516503): relaxin family peptide receptor 1 [K04306]
- rxfp2a (121519321): relaxin family peptide receptor 2 [K04307]
- prlhr2a (121510329): prolactin releasing hormone receptor [K04314]
- prlhr2b (121525593): prolactin releasing hormone receptor [K04314]
- prlh2r (121526570): prolactin releasing hormone receptor [K04314]
- si:dkey-202l22.3 (121526587): prolactin releasing hormone receptor [K04314]
- mchr1b (121503896): melanin-concentrating hormone receptor 1 [K04320]
- mchr1a (121509100): melanin-concentrating hormone receptor 1 [K04320]
- cysltr3 (121504408): cysteinyl leukotriene receptor 1 [K04322]
- cysltr1 (121516131): cysteinyl leukotriene receptor 1 [K04322]
- calcr (121524076): calcitonin receptor [K04576]
- calcrlb (121506120): calcitonin receptor-like [K04577]
- 121517227: calcitonin receptor-like [K04577]
- calcrla (121522349): calcitonin receptor-like [K04577]
- 121528747: corticotropin releasing hormone receptor 1 [K04578]
- crhr1 (121529141): corticotropin releasing hormone receptor 1 [K04578]
- crhr2 (121520789): corticotropin releasing hormone receptor 2 [K04579]
- 121528601: glucagon-like peptide 2 receptor [K04582]
- gcgrb (121508702): glucagon receptor [K04583]
- 121528872: glucagon receptor [K04583]
- gcgra (121529128): glucagon receptor [K04583]
- ghrhrl (121512667): growth hormone releasing hormone receptor [K04584]
- pth1r (121520199): parathyroid hormone receptor 1 [K04585]
- pth3r (121528508): parathyroid hormone receptor 1 [K04585]
- pth2ra (121522589): parathyroid hormone receptor 2 [K04586]
- adcyap1r1b (121512196): pituitary adenylate cyclase-activating polypeptide type I receptor [K04587]
- 121520505: pituitary adenylate cyclase-activating polypeptide type I receptor [K04587]
- 121506102: secretin receptor-like [K04588]
- 121522629: secretin receptor [K04588]
- ghrhrb (121512461): vasoactive intestinal peptide receptor 1 [K04589]
- 121520158: vasoactive intestinal peptide receptor 1 [K04589]
- 121520624: vasoactive intestinal peptide receptor 1 [K04589]
- vipr1b (121527358): vasoactive intestinal peptide receptor 1 [K04589]
- ghrhr2 (121527995): vasoactive intestinal peptide receptor 1 [K04589]
- grm1a (121521017): metabotropic glutamate receptor 1 [K04603]
- 121525845: metabotropic glutamate receptor 1 [K04603]
- grm5a (121519285): metabotropic glutamate receptor 5 [K04604]
- grm5b (121522399): metabotropic glutamate receptor 5 [K04604]
- grm2a (121506889): metabotropic glutamate receptor 2 [K04605]
- grm2b (121507003): metabotropic glutamate receptor 2 [K04605]
- grm3 (121515794): metabotropic glutamate receptor 3 [K04606]
- grm6b (121506944): metabotropic glutamate receptor 6 [K04608]
- grm6a (121517986): metabotropic glutamate receptor 6 [K04608]
- grm8a (121505729): metabotropic glutamate receptor 8 [K04610]
- 121515488: metabotropic glutamate receptor 8 [K04610]
- gabbr1a (121513431): gamma-aminobutyric acid type B receptor [K04615]
- 121514200: gamma-aminobutyric acid type B receptor [K04615]
- gabbr2 (121523163): gamma-aminobutyric acid type B receptor [K04615]
- gabbr1b (121524456): gamma-aminobutyric acid type B receptor [K04615]
- gpr156 (121523124): gamma-aminobutyric acid type B receptor-like [K04617]
- chrna1 (121511571): nicotinic acetylcholine receptor alpha-1 [K04803]
- 121522234: nicotinic acetylcholine receptor alpha-1 [K04803]
- 121505972: nicotinic acetylcholine receptor alpha-2 [K04804]
- chrna2b (121521439): nicotinic acetylcholine receptor alpha-2 [K04804]
- chrna3 (121509915): nicotinic acetylcholine receptor alpha-3 [K04805]
- 121517533: nicotinic acetylcholine receptor alpha-4 [K04806]
- chrna5 (121509984): nicotinic acetylcholine receptor alpha-5 [K04807]
- chrna6 (121516321): nicotinic acetylcholine receptor alpha-6 [K04808]
- chrna7a (121510291): nicotinic acetylcholine receptor alpha-7 [K04809]
- 121513806: nicotinic acetylcholine receptor alpha-7 [K04809]
- 121515359: nicotinic acetylcholine receptor alpha-7 [K04809]
- chrna8 (121516774): nicotinic acetylcholine receptor alpha-7 [K04809]
- chrna11 (121523259): nicotinic acetylcholine receptor alpha-7 [K04809]
- chrna9a (121508991): nicotinic acetylcholine receptor alpha-9 [K04810]
- 121516663: nicotinic acetylcholine receptor alpha-9 [K04810]
- 121518549: nicotinic acetylcholine receptor alpha-10 [K04811]
- chrna10a (121525488): nicotinic acetylcholine receptor alpha-10 [K04811]
- chrnb1 (121504235): nicotinic acetylcholine receptor beta-1 [K04812]
- chrnb1l (121504723): nicotinic acetylcholine receptor beta-1 [K04812]
- 121516775: nicotinic acetylcholine receptor beta-3 [K04814]
- chrnb4 (121509399): nicotinic acetylcholine receptor beta-4 [K04815]
- chrnd (121527512): nicotinic acetylcholine receptor delta [K04816]
- 121518935: acetylcholine receptor subunit gamma-like [K04817]
- chrng (121520378): nicotinic acetylcholine receptor gamma [K04818]
- nmur3 (121507452): neuromedin U receptor 1 [K05052]
- 121510778: neuromedin U receptor 1 [K05052]
- nmur1a (121512825): neuromedin U receptor 1 [K05052]
- 121520219: neuromedin U receptor 1 [K05052]
- mchr2b (121516672): melanin-concentrating hormone receptor 2 [K05054]
- lepr (121512059): leptin receptor isoform X1 [K05062]
- 121506054: prolactin receptor-like [K05080]
- ghra (121509320): growth hormone receptor a isoform X1 [K05080]
- ghrb (121525004): growth hormone receptor b isoform X1 [K05080]
- prlra (121525648): prolactin receptor a isoform X1 [K05081]
- 121506245: gamma-aminobutyric acid receptor subunit alpha [K05175]
- gabra5 (121512696): gamma-aminobutyric acid receptor subunit alpha [K05175]
- 121515892: gamma-aminobutyric acid receptor subunit alpha [K05175]
- gabra6a (121516229): gamma-aminobutyric acid receptor subunit alpha [K05175]
- gabra6b (121518677): gamma-aminobutyric acid receptor subunit alpha [K05175]
- gabra1 (121518678): gamma-aminobutyric acid receptor subunit alpha [K05175]
- gabra3 (121519059): gamma-aminobutyric acid receptor subunit alpha [K05175]
- gabra2a (121526269): gamma-aminobutyric acid receptor subunit alpha [K05175]
- 121506329: gamma-aminobutyric acid receptor subunit beta [K05181]
- gabrb3 (121512697): gamma-aminobutyric acid receptor subunit beta [K05181]
- gabrb2a (121516227): gamma-aminobutyric acid receptor subunit beta [K05181]
- 121518911: gamma-aminobutyric acid receptor subunit beta [K05181]
- gabrb1 (121526283): gamma-aminobutyric acid receptor subunit beta [K05181]
- gabrd (121517261): gamma-aminobutyric acid receptor subunit delta [K05184]
- 121506234: gamma-aminobutyric acid receptor subunit gamma [K05186]
- 121512402: gamma-aminobutyric acid receptor subunit gamma [K05186]
- gabrg2 (121519274): gamma-aminobutyric acid receptor subunit gamma [K05186]
- gabrg1 (121526284): gamma-aminobutyric acid receptor subunit gamma [K05186]
- gabrb4 (121518891): gamma-aminobutyric acid receptor subunit theta [K05192]
- glra1 (121516549): glycine receptor alpha-1 [K05193]
- glra2 (121522736): glycine receptor alpha-2 [K05194]
- glra3 (121508517): glycine receptor alpha-3 [K05195]
- 121508681: glycine receptor beta [K05196]
- glrbb (121516443): glycine receptor beta [K05196]
- gria1a (121516276): glutamate receptor 1 [K05197]
- 121518669: glutamate receptor 1 [K05197]
- 121507736: glutamate receptor 2 [K05198]
- gria2b (121516189): glutamate receptor 2 [K05198]
- gria4b (121518503): glutamate receptor 4 [K05200]
- gria4a (121523451): glutamate receptor 4 [K05200]
- grik1b (121517483): glutamate receptor, ionotropic kainate 1 [K05201]
- grik1a (121519162): glutamate receptor, ionotropic kainate 1 [K05201]
- grik2 (121513575): glutamate receptor, ionotropic kainate 2 [K05202]
- 121521526: glutamate receptor, ionotropic kainate 2 [K05202]
- grik3 (121513893): glutamate receptor, ionotropic kainate 3 [K05203]
- grik4 (121527279): glutamate receptor, ionotropic kainate 4 [K05204]
- grik5 (121513564): glutamate receptor, ionotropic kainate 5 [K05205]
- 121523757: glutamate receptor, ionotropic kainate 5 [K05205]
- grid1a (121511274): glutamate receptor delta-1 subunit [K05206]
- 121528566: glutamate receptor delta-1 subunit [K05206]
- grid2 (121509243): glutamate receptor delta-2 subunit [K05207]
- grin1b (121510380): glutamate receptor ionotropic, NMDA 1 [K05208]
- grin1a (121525424): glutamate receptor ionotropic, NMDA 1 [K05208]
- grin2aa (121503704): glutamate receptor ionotropic, NMDA 2A [K05209]
- grin2ba (121503574): glutamate receptor ionotropic, NMDA 2B [K05210]
- grin2bb (121508178): glutamate receptor ionotropic, NMDA 2B [K05210]
- grin2ca (121503567): glutamate receptor ionotropic, NMDA 2C [K05211]
- 121528890: glutamate receptor ionotropic, NMDA 2C [K05211]
- grin2db (121514151): glutamate receptor ionotropic, NMDA 2D [K05212]
- grin2da (121523513): glutamate receptor ionotropic, NMDA 2D [K05212]
- grin3a (121525285): glutamate receptor ionotropic, NMDA 3A [K05213]
- 121512190: glutamate receptor ionotropic, NMDA 3B [K05214]
- grin3ba (121525826): glutamate receptor ionotropic, NMDA 3B [K05214]
- p2rx2 (121510310): P2X purinoceptor 2 [K05216]
- 121508386: P2X purinoceptor 3 [K05217]
- p2rx3a (121516573): P2X purinoceptor 3 [K05217]
- p2rx4b (121509400): P2X purinoceptor 4 [K05218]
- p2rx5 (121518922): P2X purinoceptor 5 [K05219]
- 121518998: P2X purinoceptor 5 [K05219]
- p2rx7 (121510436): P2X purinoceptor 7 [K05220]
- trpv1 (121519351): transient receptor potential cation channel subfamily V member 1 [K05222]
- 121521818: transient receptor potential cation channel subfamily V member 1 [K05222]
- nmbb (121514747): neuromedin B [K05223]
- nmba (121515683): neuromedin B [K05223]
- 121524912: gastrin-releasing peptide [K05224]
- apln (121516415): apelin [K05225]
- 121513996: cholecystokinin-like [K05226]
- 121506756: endothelin-3 [K05227]
- edn3b (121518180): endothelin-3 [K05227]
- pmch (121505707): pro-melanin-concentrating hormone [K05229]
- pmchl (121525534): pro-melanin-concentrating hormone [K05229]
- 121513356: neuropeptide Y [K05232]
- npy (121524036): neuropeptide Y [K05232]
- pyya (121503421): peptide YY [K05233]
- pyyb (121528433): peptide YY [K05233]
- nts (121515251): neurotensin [K05235]
- sst5 (121504189): somatostatin [K05237]
- 121520203: somatostatin [K05237]
- sst1.1 (121524589): somatostatin [K05237]
- sst1.2 (121526021): somatostatin [K05237]
- 121518018: cortistatin [K05238]
- 121514182: tachykinin 1 [K05239]
- tac1 (121524365): tachykinin 1 [K05239]
- tac3a (121518215): tachykinin 3 [K05240]
- tac4 (121503699): tachykinin 4 [K05241]
- avp (121509936): arginine vasopressin [K05242]
- 121509989: oxytocin-neurophysin 1 [K05243]
- gal (121515516): galanin [K05244]
- hcrt (121503356): hypocretin (orexin) neuropeptide [K05246]
- npffl (121505396): neuropeptide FF-amide peptide [K05247]
- 121518134: urotensin 2 [K05248]
- nmu (121512713): neuromedin U [K05249]
- 121517179: thyrotropin subunit beta-like [K05251]
- gnrh2 (121507006): gonadotropin-releasing hormone [K05252]
- gnrh3 (121511265): gonadotropin-releasing hormone [K05252]
- trh (121517913): thyrotropin-releasing hormone [K05253]
- crhb (121527443): corticotropin-releasing hormone [K05256]
- ucn3l (121505354): urocortin 2/3 [K05257]
- 121506427: glucagon [K05259]
- gcgb (121522923): glucagon [K05259]
- ghrh (121506752): growth hormone-releasing hormone [K05260]
- pth1b (121504514): parathyroid hormone [K05261]
- adcyap1b (121519593): pituitary adenylate cyclase-activating polypeptide [K05262]
- adcyap1a (121527027): pituitary adenylate cyclase-activating polypeptide [K05262]
- 121511359: vasoactive intestinal peptide [K05264]
- mlnr (121525210): motilin receptor [K05266]
- 121529593: motilin receptor [K05266]
- npb (121508965): preproneuropeptide B [K05267]
- 121529171: preproneuropeptide B [K05267]
- prlh2 (121527586): prolactin-releasing peptide [K05269]
- 121505738: leptin [K05424]
- gh1 (121503512): growth hormone [K05438]
- smtla (121522467): growth hormone [K05438]
- prl (121503352): prolactin [K05439]
- prl2 (121505708): prolactin [K05439]
- 121514454: prolactin [K05439]
- thrab (121528020): thyroid hormone receptor alpha-B [K05547]
- 121529427: thyroid hormone receptor alpha isoform X1 [K05547]
- tspo (121507551): translocator protein [K05770]
- nr3c1 (121516860): glucocorticoid receptor [K05771]
- 121518770: glucocorticoid receptor-like isoform X1 [K05771]
- drd5a (121507381): dopamine receptor D5 [K05840]
- 121511233: dopamine receptor D5 [K05840]
- 121505814: islet amyloid polypeptide [K08039]
- thrb (121524449): thyroid hormone receptor beta [K08362]
- kiss1rb (121509860): KISS1 receptor [K08374]
- kiss1ra (121520299): KISS1 receptor [K08374]
- npffr2a (121510242): neuropeptide FF receptor 2 [K08375]
- 121525500: neuropeptide FF receptor 2 [K08375]
- npbwr2b (121517374): neuropeptides B/W receptor 2 [K08377]
- p2ry8 (121522344): P2Y purinoceptor 8 [K08386]
- rxfp3.3a2 (121505566): relaxin family peptide receptor 3 [K08397]
- 121507959: relaxin family peptide receptor 3 [K08397]
- rxfp3.2b (121512761): relaxin family peptide receptor 3 [K08397]
- 121520422: relaxin family peptide receptor 3 [K08397]
- 121523318: relaxin family peptide receptor 3 [K08397]
- rxfp3 (121525619): relaxin family peptide receptor 3 [K08397]
- 121511259: lutropin subunit beta [K08521]
- cga (121526247): glycoprotein hormones alpha chain [K08522]
- agt (121510700): angiotensinogen [K09821]
- calca (121513256): calcitonin [K12332]
- 121515431: calcitonin [K12332]
- adma (121511969): adrenomedullin [K12333]
- admb (121515202): adrenomedullin [K12333]
- pdyn (121517668): proenkephalin-B [K15840]
- edn1 (121524231): endothelin-1 [K16366]
- 121512992: endothelin-2 [K16367]
- edn2 (121523324): endothelin-2 [K16367]
- pgrmc1 (121518752): membrane-associated progesterone receptor component [K17278]
- pgrmc2 (121526412): membrane-associated progesterone receptor component [K17278]
- 121520674: proenkephalin-A-like [K18832]
- 121503821: relaxin 3 [K22000]
- rln3b (121508334): relaxin 3 [K22000]
- rln1 (121525664): relaxin 3 [K22000]
- insl5a (121512706): insulin-like 5 [K22001]
- insl3 (121520774): insulin-like 5 [K22001]
- ucn1 (121521010): urocortin [K23142]
- 121521927: urocortin [K23142]
- pth2 (121526492): tuberoinfundibular peptide of 39 residues [K23143]
- uts2d (121512599): urotensin-2B [K24267]
- apela (121507874): apelin receptor early endogenous ligand [K25355]
- 121506480: Ly-6/uPAR domain-containing protein 6 [K25367]
- gpha2 (121504151): glycoprotein hormone alpha-2 [K25483]
- 121504226: glycoprotein hormone beta-5 [K25484]
- gphb5 (121526736): glycoprotein hormone beta-5 [K25484]
- nms (121522297): neuromedin S [K25690]
- npvf (121524212): pro-FMRFamide-related neuropeptide VF [K25692]
- spx (121505720): spexin [K25694]
- paqr9 (121504152): membrane progestin receptor epsilon [K26170]

The pathway described above: Neuroactive ligand-receptor interaction - Cheilinus undulatus (humphead wrasse)
KEGG pathway cud04080
Class: Environmental Information Processing > Signaling molecules and interaction
